# RNA biosynthesis > RNA polymerase II-dependent transcription > RNA polymerase-II assembly and nuclear import > assembly factor (RPAP3)

Organism: Calamus simplicifolius
Source: MapMan bin assignment (PLAZA 5.0)

Genes assigned to this bin (2):
- CALSI_Maker00004890
- CALSI_Maker00017650

Identifier: 15.3.1.1
Parent bin: RNA biosynthesis > RNA polymerase II-dependent transcription > RNA polymerase-II assembly and nuclear import
